Organism: Oleiagrimonas citrea. Proteins placed by automatic annotation (unreviewed entries).

Sub-pathway: 2-amino-4-hydroxy-6-hydroxymethyl-7,8-dihydropteridine diphosphate from 7,8-dihydroneopterin triphosphate
Step 3 of 4: dihydroneopterin aldolase (EC 4.1.2.25); 7,8-dihydroneopterin epimerase (EC 5.1.99.8). Genes: folB (HF690_06025, A0A846ZJP0)
  7,8-dihydroneopterin = 6-hydroxymethyl-7,8-dihydropterin + glycolaldehyde [RHEA:10540]
  7,8-dihydroneopterin = 7,8-dihydromonapterin [RHEA:45328]

Sub-pathway: 7,8-dihydrofolate from 2-amino-4-hydroxy-6-hydroxymethyl-7,8-dihydropteridine diphosphate and 4-aminobenzoate
Step 1 of 2: dihydropteroate synthase (EC 2.5.1.15). Genes: folP (HF690_00860, A0A846ZIV3)
  (7,8-dihydropterin-6-yl)methyl diphosphate + 4-aminobenzoate = 7,8-dihydropteroate + diphosphate [RHEA:19949]
Step 2 of 2: tetrahydrofolate synthase (EC 6.3.2.17); dihydrofolate synthase (EC 6.3.2.12). Genes: folC (HF690_02600, A0A846ZJV6)
  (6S)-5,6,7,8-tetrahydrofolyl-(gamma-L-Glu)(n) + L-glutamate + ATP = (6S)-5,6,7,8-tetrahydrofolyl-(gamma-L-Glu)(n+1) + ADP + phosphate + H(+) [RHEA:10580]
  7,8-dihydropteroate + L-glutamate + ATP = 7,8-dihydrofolate + ADP + phosphate + H(+) [RHEA:23584]
  10-formyltetrahydrofolyl-(gamma-L-Glu)(n) + L-glutamate + ATP = 10-formyltetrahydrofolyl-(gamma-L-Glu)(n+1) + ADP + phosphate + H(+) [RHEA:51904]
  (6R)-5,10-methylenetetrahydrofolyl-(gamma-L-Glu)(n) + L-glutamate + ATP = (6R)-5,10-methylenetetrahydrofolyl-(gamma-L-Glu)(n+1) + ADP + phosphate + H(+) [RHEA:51912]

Sub-pathway: 5,6,7,8-tetrahydrofolate from 7,8-dihydrofolate
Step 1 of 1: dihydrofolate reductase (EC 1.5.1.3). Genes: HF690_11880 (A0A846ZQ83)
  (6S)-5,6,7,8-tetrahydrofolate + NADP(+) = 7,8-dihydrofolate + NADPH + H(+) [RHEA:15009]

Not placed at a step:
Other members. Genes: folK (HF690_02400, A0A846ZJT6), folK (HF690_06020, A0A846ZK03)

Pathway: tetrahydrofolate biosynthesis (cofactor biosynthesis) in Oleiagrimonas citrea.
